Aureispira anguillae EL160426
=============================

Carbohydrate-active enzymes of this genome, by CAZy family (locus or protein name [GenBank protein]).
Taxonomy ID: 2864201
Lineage: cellular organisms; Bacteria; Pseudomonadati; FCB group; Bacteroidota/Chlorobiota group; Bacteroidota; Saprospiria; Saprospirales; Saprospiraceae; Aureispira
Glycoside Hydrolases (GH) in 45 proteins; GlycosylTransferases (GT) in 64 proteins; Carbohydrate Esterases (CE) in 4 proteins; Carbohydrate-Binding Modules (CBM) in 9 proteins

GH1 (2): AsAng_0044040 [BDS13665.1]; AsAng_0044030 [BDS13664.1]
GH2 (1): AsAng_0009020 [BDS10194.1]
GH3 (1): AsAng_0014830 [BDS10774.1]
GH5 (1): AsAng_0044260 [BDS13685.1]
GH18 (3): AsAng_0052730 [BDS14493.1]; AsAng_0047690 (fragment) [BDS14006.1]; AsAng_0047700 [BDS14007.1]
GH19 (9): AsAng_0012750 [BDS10567.1]; AsAng_0012690 (fragment) [BDS10561.1]; AsAng_0015860 [BDS10876.1]; AsAng_0016400 [BDS10930.1]; AsAng_0031150 [BDS12394.1]; AsAng_0034550 [BDS12730.1]; AsAng_0037730 [BDS13045.1]; AsAng_0030770 [BDS12356.1]; AsAng_0037100 [BDS12982.1]
GH20 (1): AsAng_0009040 [BDS10196.1]
GH23 (3): AsAng_0051080 [BDS14329.1]; AsAng_0002350 [BDS09534.1]; AsAng_0043910 [BDS13652.1]
GH23+CBM50 (1): AsAng_0047720 [BDS14009.1]
GH25 (1): AsAng_0057000 [BDS14918.1]
GH73 (6): AsAng_0056070 [BDS14825.1]; AsAng_0063970 [BDS15613.1]; AsAng_0005460 [BDS09841.1]; AsAng_0036460 [BDS12921.1]; AsAng_0046170 [BDS13855.1]; AsAng_0038670 [BDS13139.1]
GH73+CBM50 (2): AsAng_0060400 [BDS15256.1]; AsAng_0042850 [BDS13546.1]
GH73+CBM50+CBM50 (1): AsAng_0042860 [BDS13547.1]
GH92 (2): AsAng_0023170 [BDS11603.1]; AsAng_0018500 [BDS11139.1]
GH108 (2): AsAng_0008050 [BDS10098.1]; AsAng_0031140 [BDS12393.1]
GH113 (6): AsAng_0017520 [BDS11041.1]; AsAng_0017500 [BDS11039.1]; AsAng_0017530 [BDS11042.1]; AsAng_0017490 [BDS11038.1]; AsAng_0028300 [BDS12115.1]; AsAng_0043720 [BDS13633.1]
GH171 (1): AsAng_0005550 [BDS09850.1]
GHnc (2): AsAng_0008420 [BDS10134.1]; AsAng_0002300 [BDS09529.1]
GT1 (1): AsAng_0056970 [BDS14915.1]
GT2 (27): AsAng_0054520 [BDS14671.1]; AsAng_0060310 [BDS15247.1]; AsAng_0063730 [BDS15589.1]; AsAng_0064280 [BDS15644.1]; AsAng_0063720 [BDS15588.1]; AsAng_0062920 [BDS15508.1]; AsAng_0060290 [BDS15245.1]; AsAng_0054510 [BDS14670.1]; AsAng_0063710 [BDS15587.1]; AsAng_0009540 [BDS10246.1]; AsAng_0014550 [BDS10746.1]; AsAng_0000430 [BDS09345.1]; AsAng_0018060 [BDS11095.1]; AsAng_0023800 [BDS11666.1]; AsAng_0028600 [BDS12145.1]; AsAng_0044690 [BDS13728.1]; AsAng_0023550 [BDS11641.1]; AsAng_0041350 [BDS13398.1]; AsAng_0024640 [BDS11750.1]; AsAng_0040570 [BDS13322.1]; AsAng_0032890 [BDS12566.1]; AsAng_0049060 [BDS14134.1]; AsAng_0042100 [BDS13472.1]; AsAng_0024030 [BDS11689.1]; AsAng_0023610 [BDS11647.1]; AsAng_0041340 [BDS13397.1]; AsAng_0024020 [BDS11688.1]
GT4 (10): AsAng_0003570 [BDS09653.1]; AsAng_0022940 [BDS11580.1]; AsAng_0003580 [BDS09654.1]; AsAng_0032690 [BDS12546.1]; AsAng_0048010 [BDS14038.1]; AsAng_0038550 [BDS13127.1]; AsAng_0032870 [BDS12564.1]; AsAng_0023780 [BDS11664.1]; AsAng_0045710 [BDS13809.1]; AsAng_0044140 [BDS13673.1]
GT5 (1): AsAng_0059480 (fragment) [BDS15164.1]
GT9 (1): AsAng_0032540 [BDS12531.1]
GT19 (1): AsAng_0009110 [BDS10203.1]
GT28 (1): AsAng_0063980 [BDS15614.1]
GT30 (1): AsAng_0038650 [BDS13137.1]
GT51 (3): AsAng_0056450 [BDS14863.1]; AsAng_0006750 [BDS09970.1]; AsAng_0044480 [BDS13707.1]
GT105 (2): AsAng_0004370 [BDS09732.1]; AsAng_0048450 [BDS14079.1]
GT119 (2): AsAng_0055930 [BDS14811.1]; AsAng_0035780 [BDS12853.1]
GT121 (3): AsAng_0050990 [BDS14320.1]; AsAng_0007060 [BDS10001.1]; AsAng_0052970 [BDS14517.1]
GTnc (11): AsAng_0060280 [BDS15244.1]; AsAng_0063690 [BDS15585.1]; AsAng_0063310 [BDS15547.1]; AsAng_0062830 [BDS15499.1]; AsAng_0051500 [BDS14371.1]; AsAng_0063680 [BDS15584.1]; AsAng_0060300 [BDS15246.1]; AsAng_0019690 [BDS11257.1]; AsAng_0021390 [BDS11425.1]; AsAng_0027140 [BDS11999.1]; AsAng_0026940 [BDS11979.1]
CE4 (2): AsAng_0064240 [BDS15640.1]; AsAng_0045730 [BDS13811.1]
CE11 (1): AsAng_0032300 (fragment) [BDS12507.1]
CE14 (1): AsAng_0009320 [BDS10224.1]
CBM50 (2): AsAng_0029860 [BDS12267.1]; AsAng_0046280 [BDS13866.1]
CBM50+CBM50 (1): AsAng_0062870 [BDS15503.1]
CBM50+CBM50+CBM50 (1): AsAng_0032420 [BDS12519.1]
CBMnc (1): AsAng_0029650 [BDS12246.1]